Organism: Novibacillus thermophilus SG-1, genome GCF_002005165.1 (Bacilli); 16 of 46 orthologous groups of one pathway present.

- Cas3, CRISPR-Cas type I system-associated endonuclease/helicase Cas3 (COG1203): B0W44_RS10120 (WP_077719933.1, 806 aa)
- Cmr4, CRISPR-Cas system type III CMR-effector complex subunit Cmr4, RAMP superfamily Cas7 group (COG1336): B0W44_RS10160 (WP_077719941.1, 301 aa)
- Cas2, CRISPR/Cas system-associated endoribonuclease Cas2 (COG1343): B0W44_RS10135 (WP_077719936.1, 87 aa)
- Cas10, CRISPR/Cas system-associated protein Cas10, large subunit of type III CRISPR-Cas systems, contains HD superfamily nuclease domain (COG1353): B0W44_RS10150 (WP_077719939.1, 578 aa)
- Cmr1, CRISPR-Cas system type III CMR-effector complex subunit Cmr1, RAMP superfamily Cas7 group (COG1367): B0W44_RS10145 (WP_077719938.1, 318 aa)
- Cas4, CRISPR/Cas system-associated exonuclease Cas4, RecB family (COG1468): B0W44_RS04380 (WP_169835418.1, 132 aa), B0W44_RS10125 (WP_077719934.1, 167 aa)
- Cas1, CRISPR-Cas system-associated integrase Cas1 (COG1518): B0W44_RS10130 (WP_077719935.1, 330 aa)
- Cas6, CRISPR/Cas system endoribonuclease Cas6, RAMP superfamily (COG1583): B0W44_RS10100 (WP_077719931.1, 257 aa)
- Cmr6, CRISPR/Cas system CMR subunit Cmr6, Cas7 group, RAMP superfamily (COG1604): B0W44_RS10170 (WP_077719942.1, 402 aa)
- Cas5, CRISPR/Cas system-associated protein Cas5, RAMP superfamily (COG1688): B0W44_RS10115 (WP_228440960.1, 237 aa)
- Cmr3, CRISPR-Cas system type III CMR-effector complex subunit Cmr3, RAMP superfamily Cas5 group (COG1769): B0W44_RS10155 (WP_169835523.1, 380 aa)
- Cmr5, CRISPR-Cas system type III CMR-effector complex small subunit Cmr5 (COG3337): B0W44_RS10165 (WP_228440963.1, 142 aa)
- Csa3, CRISPR-associated protein Csa3, CARF domain (COG3415): B0W44_RS00610 (WP_228441324.1, 378 aa), B0W44_RS01250 (WP_077718433.1, 426 aa), B0W44_RS10295 (WP_077719964.1, 426 aa), B0W44_RS11585 (WP_228441047.1, 378 aa), B0W44_RS16025 (WP_228441267.1, 309 aa), B0W44_RS17815 (WP_169835550.1, 212 aa)
- Cas7, CRISPR-Cas system type I effector complex subunit Cas7,  RAMP superfamily (COG3649): B0W44_RS10110 (WP_179947347.1, 320 aa)
- Csm6, CRISPR-Cas system-associated protein Csm6, contains CARF domain (COG4006): B0W44_RS10140 (WP_077719937.1, 407 aa)
- Cas8b1, CRISPR-Cas system type I-B effector complex large subunit Cas8b1 (COG5938): B0W44_RS10105 (WP_077719932.1, 699 aa)
Not found in this genome: Csm5 (COG1332), Csm3 (COG1337), Csm2 (COG1421), Csx1 (COG1517), Csm4 (COG1567), Cas7 (COG1857), Cas3 (COG2254), Cas9 (COG3513), Cas4 (COG4343), Cas6a (COG5551), Cas10d (COG5930), Cas12a (COG5931), Cas3f (COG5932), Cas5f (COG5933), Cas6e (COG5934), Cas6f (COG5935), Cas7f (COG5936), Cas8a4 (COG5937), Cas8b2 (COG5939), Cas8b3 (COG5940), Cas8c (COG5941), Cas8e (COG5942), Cas8f (COG5943), Cas8g1 (COG5944), Csb1gr7 (COG5945), Csb5gr5 (COG5946), Csc1gr5 (COG5947), Csc2gr7 (COG5948), Cse2gr11 (COG5949), Csx10gr5 (COG5950)

Pathway or system: CRISPR-Cas system.
